Lanosterol biosynthesis in Picea sitchensis

Class: Terpene metabolism. Proteins placed by automatic annotation (unreviewed entries).

Sub-pathway: lanosterol from farnesyl diphosphate
Step 1 of 3: squalene synthase (EC 2.5.1.21). Genes: A9NVS1
  2 (2E,6E)-farnesyl diphosphate + NADPH + H(+) = squalene + 2 diphosphate + NADP(+) [RHEA:32295]
  2 (2E,6E)-farnesyl diphosphate + NADH + H(+) = squalene + 2 diphosphate + NAD(+) [RHEA:32299]
Step 2 of 3: squalene monooxygenase (EC 1.14.14.17). Genes: A9NW92
  squalene + reduced [NADPH--hemoprotein reductase] + O2 = (S)-2,3-epoxysqualene + oxidized [NADPH--hemoprotein reductase] + H2O + H(+) [RHEA:25282]
